# beta-Lactam resistance - Luteibacter aegosomatis
KEGG pathway laeg01501
Organism: Luteibacter aegosomatis (Prokaryotes > Bacteria > other Gammaproteobacteria > Luteibacter)
The steps and any description are KEGG's general ones. This genome's genes are matched to them by orthology.
Only part of this genome's gene assignments is listed here.
Class: Human Diseases > Drug resistance: antimicrobial

[Interactions and regulation (reference wiring, genes placed by orthology)]
* blaOXA inhibits beta-Lactam antibiotics.
* beta-Lactam antibiotics inhibits L2Y94_18470 [mrcA], mrdA, L2Y94_17720 [ftsI] and the complex of L2Y94_06950 [acrB] + L2Y94_01830 [acrA]/L2Y94_06955 [acrA] + L2Y94_02820 [tolC]/L2Y94_20625 [tolC].
* beta-Lactam antibiotics indirectly activates L2Y94_20080 [ampG].
* L2Y94_20080 [ampG] indirectly activates nagZ.
* bla inhibits beta-Lactam antibiotics.

[Genes]
* nagZ (L2Y94_12740): beta-N-acetylhexosaminidase [K01207; EC 3.2.1.52]
* L2Y94_01830: efflux RND transporter periplasmic adaptor subunit [K03585]
* L2Y94_06955: efflux RND transporter periplasmic adaptor subunit [K03585]
* L2Y94_17720: penicillin-binding protein 2 [K03587; EC 3.4.16.4]
* L2Y94_18470: penicillin-binding protein 1A [K05366; EC 2.4.99.28, 3.4.16.4]
* mrdA (L2Y94_03025): penicillin-binding protein 2 [K05515; EC 3.4.16.4]
* L2Y94_20080: MFS transporter [K08218]
* L2Y94_02820: TolC family outer membrane protein [K12340]
* L2Y94_20625: TolC family outer membrane protein [K12340]
* bla (L2Y94_08715): beta-lactamase class A [K17836; EC 3.5.2.6]
* bla (L2Y94_20505): metallo-beta-lactamase class B [K17837; EC 3.5.2.6]
* blaOXA (L2Y94_01260): beta-lactamase class D [K17838; EC 3.5.2.6]
* L2Y94_06950: multidrug efflux RND transporter permease subunit [K18138]

[Modules complete in this genome]
* beta-Lactam resistance, Bla system (M00627)
